Nicotinate and nicotinamide metabolism - Acinetobacter wuhouensis
KEGG pathway awu00760
Organism: Acinetobacter wuhouensis (Prokaryotes > Bacteria > other Gammaproteobacteria > Acinetobacter)
The steps and any description are KEGG's general ones. This genome's genes are matched to them by orthology.
Class: Metabolism > Metabolism of cofactors and vitamins

[Nicotinate degradation, nicotinate => fumarate (module M00622, partly present)]
(1) Nicotinate => 6-Hydroxynicotinate. Reaction R09473. No gene is listed for this step.
(2) 6-Hydroxynicotinate => 2,5-Dihydroxypyridine. 6-Hydroxynicotinate + NADH + Oxygen + H+ <=> 2,5-Dihydroxypyridine + NAD+ + CO2 + H2O (R08764, EC 1.14.13.114). Catalysed by 6-hydroxynicotinate 3-monooxygenase: BEN71_18355.
(3) 2,5-Dihydroxypyridine => N-Formylmaleamic acid. 2,5-Dihydroxypyridine + Oxygen <=> N-Formylmaleamic acid (R09125, EC 1.13.11.9). Catalysed by 2,5-dihydroxypyridine 5,6-dioxygenase: BEN71_18360.
(4) N-Formylmaleamic acid => Maleamate. N-Formylmaleamic acid + H2O <=> Maleamate + Formate (R09126, EC 3.5.1.106). Catalysed by N-formylmaleamate deformylase: BEN71_18350.
(5) Maleamate => Maleic acid. Maleic acid + Ammonia <=> Maleamate + H2O (R03540, EC 3.5.1.107). Catalysed by maleamate amidohydrolase: BEN71_18340.
(6) Maleic acid <=> Fumarate (R01087, EC 5.2.1.1). Catalysed by maleate isomerase: BEN71_18345.

[NAD biosynthesis, aspartate => quinolinate => NAD (module M00115, partly present)]
(1) L-Aspartate => Iminoaspartate. L-Aspartate + Oxygen <=> Iminoaspartate + Hydrogen peroxide (R00481, EC 1.4.3.16). Catalysed by L-aspartate oxidase: BEN71_13295.
(2) Iminoaspartate => Quinolinate. Quinolinate + 2 H2O + Orthophosphate <=> Iminoaspartate + Glycerone phosphate (R04292, EC 2.5.1.72). Catalysed by quinolinate synthase: nadA (BEN71_04315).
(3) Quinolinate => Nicotinate D-ribonucleotide. Nicotinate D-ribonucleotide + Diphosphate + CO2 <=> Quinolinate + 5-Phospho-alpha-D-ribose 1-diphosphate (R03348, EC 2.4.2.19). Catalysed by nicotinate-nucleotide pyrophosphorylase (carboxylating): BEN71_18520.
(4) Nicotinate D-ribonucleotide <=> Deamino-NAD+. Reaction R03005. No gene is listed for this step.
(5) Deamino-NAD+ => NAD+. ATP + Deamino-NAD+ + L-Glutamine + H2O <=> AMP + Diphosphate + NAD+ + L-Glutamate (R00257, EC 6.3.5.1). Catalysed by NAD+ synthase (glutamine-hydrolysing): BEN71_13710.

[Further reactions]
Succinate semialdehyde => Succinate. Succinate semialdehyde + NAD+ + H2O <=> Succinate + NADH + H+ (R00713, EC 1.2.1.16). Catalysed by succinate-semialdehyde dehydrogenase / glutarate-semialdehyde dehydrogenase: BEN71_08215.
Succinate semialdehyde => Succinate. Succinate semialdehyde + NADP+ + H2O <=> Succinate + NADPH + H+ (R00714, EC 1.2.1.16, 1.2.1.79). Catalysed by succinate-semialdehyde dehydrogenase / glutarate-semialdehyde dehydrogenase: BEN71_08215.
Nicotinate D-ribonucleotide <=> Nicotinate. Nicotinate D-ribonucleotide + Diphosphate + ADP + Orthophosphate <=> Nicotinate + 5-Phospho-alpha-D-ribose 1-diphosphate + ATP + H2O + H+ (R01724, EC 6.3.4.21). Catalysed by nicotinate phosphoribosyltransferase: pncB (BEN71_01130).
Nicotinate D-ribonucleotide => Nicotinate D-ribonucleoside. Nicotinate D-ribonucleotide + H2O <=> Nicotinate D-ribonucleoside + Orthophosphate (R03346, EC 3.1.3.5). Catalysed by 5'/3'-nucleotidase: surE (BEN71_08085); 5'-nucleotidase / UDP-sugar diphosphatase: BEN71_18835.
Deamino-NAD+ => Nicotinate D-ribonucleotide. Deamino-NAD+ + H2O <=> AMP + Nicotinate D-ribonucleotide (R03004, EC 3.6.1.22, 3.6.1.9). Catalysed by NAD+ diphosphatase: BEN71_06435; nucleoside triphosphate diphosphatase: BEN71_15990.
Nicotinamide => Nicotinate. Nicotinamide + H2O <=> Nicotinate + Ammonia (R01268, EC 3.5.1.19). Catalysed by nicotinamidase/pyrazinamidase: BEN71_18565.
NAD+ => Nicotinamide D-ribonucleotide. NAD+ + H2O <=> AMP + Nicotinamide D-ribonucleotide (R00103, EC 3.6.1.22, 3.6.1.9). Catalysed by NAD+ diphosphatase: BEN71_06435; nucleoside triphosphate diphosphatase: BEN71_15990.
NAD+ => NADP+. ATP + NAD+ <=> ADP + NADP+ (R00104, EC 2.7.1.23). Catalysed by NAD+ kinase: BEN71_12930.
NAD+ <=> NADP+. NADPH + NAD+ <=> NADP+ + NADH (R00112, EC 1.6.1.1). Catalysed by NAD(P) transhydrogenase: BEN71_13185.
NAD+ <=> NADP+. NADPH + NAD+ + H+ <=> NADP+ + NADH + H+ (R13176, EC 7.1.1.1). Catalysed by proton-translocating NAD(P)+ transhydrogenase subunit alpha: BEN71_03645, BEN71_03650; proton-translocating NAD(P)+ transhydrogenase subunit beta: BEN71_03655.
Nicotinamide D-ribonucleotide <=> Nicotinamide. Nicotinamide D-ribonucleotide + Diphosphate <=> Nicotinamide + 5-Phospho-alpha-D-ribose 1-diphosphate (R01271, EC 2.4.2.12). Catalysed by nicotinamide phosphoribosyltransferase: BEN71_14455.
Nicotinamide D-ribonucleotide => Nicotinate D-ribonucleotide. Nicotinamide D-ribonucleotide + H2O <=> Nicotinate D-ribonucleotide + Ammonia (R02322, EC 3.5.1.42). Catalysed by nicotinamide-nucleotide amidase: BEN71_09960.
Nicotinamide D-ribonucleotide => Nicotinamide-beta-riboside. Nicotinamide D-ribonucleotide + H2O <=> Nicotinamide-beta-riboside + Orthophosphate (R02323, EC 3.1.3.5). Catalysed by 5'/3'-nucleotidase: surE; 5'-nucleotidase / UDP-sugar diphosphatase: BEN71_18835.
